GMP biosynthesis in Aureimonas phyllosphaerae

Class: Purine metabolism. Proteins placed by automatic annotation (unreviewed entries).

Sub-pathway: GMP from XMP (L-Gln route)
Step 1 of 1: GMP synthase (glutamine-hydrolyzing) (EC 6.3.5.2). Genes: guaA (GGR05_000416, A0A7W6FT27)
  XMP + L-glutamine + ATP + H2O = GMP + L-glutamate + AMP + diphosphate + 2 H(+) [RHEA:11680]
